Metabolic network rhea_MYCBO of Mycobacterium bovis (strain ATCC BAA-935 / AF2122/97): one group of reactions.

- isochorismate synthase: chorismate <=> isochorismate [generic compartment 1]. Genes: BQ2027_MB2407C
- phosphoglycerate mutase (2,3-diphosphoglycerate-dependent): (2R)-2-phosphoglycerate <=> (2R)-3-phosphoglycerate [generic compartment 1]. Genes: BQ2027_MB0499
- chorismate mutase: chorismate <=> prephenate [generic compartment 1]. Genes: BQ2027_MB0973C or BQ2027_MB2407C
- tRNA pseudouridine(38-40) synthase: uridine(38/39/40) in tRNA <=> pseudouridine(38/39/40) in tRNA [generic compartment 1]. Genes: BQ2027_MB3484C
- precorrin-8X methylmutase: 3 H(+) + precorrin-8X <=> hydrogenobyrinate [generic compartment 1]. Genes: BQ2027_MB2091
- tRNA pseudouridine(55) synthase: uridine(55) in tRNA <=> pseudouridine(55) in tRNA [generic compartment 1]. Genes: BQ2027_MB2816C
- methylmalonyl-CoA mutase: succinyl-CoA <=> (R)-methylmalonyl-CoA [generic compartment 1]. Genes: BQ2027_MB1529 or BQ2027_MB1530
- beta-phosphoglucomutase: beta-D-glucose 6-phosphate <=> beta-D-glucose 1-phosphate [generic compartment 1]. Genes: BQ2027_MB3433
- phosphoglucosamine mutase: alpha-D-glucosamine 6-phosphate <=> alpha-D-glucosamine 1-phosphate [generic compartment 1]. Genes: BQ2027_MB3471C
- glutamate-1-semialdehyde 2,1-aminomutase: (S)-4-amino-5-oxopentanoate <=> 5-aminolevulinate [generic compartment 1]. Genes: BQ2027_MB0537

Group: Isomerases: intramolecular transferases (EC 5.4)
